Propanoate degradation in Allobogoriella caseilytica

Class: Organic acid metabolism. Proteins placed by automatic annotation (unreviewed entries).

Member: aconitate hydratase (EC 4.2.1.3). Genes: EDD31_2692 (A0A3N2BGE3)
  citrate = D-threo-isocitrate [RHEA:10336]
Member: 3-isopropylmalate dehydratase (EC 4.2.1.33). Genes: leuC (EDD31_0303, A0A3N2BA51)
  (2R,3S)-3-isopropylmalate = (2S)-2-isopropylmalate [RHEA:32287]
